Organism: Arabidopsis thaliana
Source: MapMan bin assignment (PLAZA 5.0)

Genes assigned to this bin (2):
- AT3G42830 (RING/U-box superfamily protein)
- RBX1 (RING-box 1)

MapMan bin: Protein homeostasis > ubiquitin-proteasome system > ubiquitin-fold protein conjugation > RUB/NEDD8 conjugation (neddylation) > RUB ligase E3 activities > RUB ligase E3 protein (RBX1)
Identifier: 19.2.2.3.4.1
Parent bin: Protein homeostasis > ubiquitin-proteasome system > ubiquitin-fold protein conjugation > RUB/NEDD8 conjugation (neddylation) > RUB ligase E3 activities
